One subsystem of AGORA2 Lysinibacillus sphaericus 2362, a genome-scale metabolic model of Lysinibacillus sphaericus 2362, version 2.01: 10 reactions and 15 genes.
Reactions are grouped by the subsystem they have in other AGORA2 strains.

reaction | equation | compartment | EC | gene rule | PMID
1-pyrroline-5-carboxylate dehydrogenase | 1-Pyrroline-5-carboxylate + 2 H2O + NAD+ -> L-glutamate + H+ + NADH | cytoplasm | 1.5.1.12 | Lysinibacillus_sphaericus_2362__.RAST.CDS.4586 or Lysinibacillus_sphaericus_2362__.RAST.CDS.3000 | -
L-Alanine Transaminase | 2-Oxoglutarate + L-alanine <-> L-glutamate + Pyruvate | cytoplasm | 2.6.1.2 | - | -
Glutamine Synthetase | ATP + L-glutamate + Ammonium -> ADP + L-glutamine + H+ + phosphate | cytoplasm | 6.3.1.2 | Lysinibacillus_sphaericus_2362__.RAST.CDS.406 or Lysinibacillus_sphaericus_2362__.RAST.CDS.468 | -
glutaminase | L-glutamine + H2O -> L-glutamate + Ammonium | cytoplasm | 1.4.1.13, 1.4.7.1, 3.5.1.2, 3.5.1.38, 4.3.3.6, 6.3.4.2, 6.3.5.2, 6.3.5.4, 6.3.5.5 | Lysinibacillus_sphaericus_2362__.RAST.CDS.2277 | -
glutamate dehydrogenase (NAD) | L-glutamate + H2O + NAD+ -> 2-Oxoglutarate + H+ + NADH + Ammonium | cytoplasm | 1.4.1.4 | Lysinibacillus_sphaericus_2362__.RAST.CDS.1912 or Lysinibacillus_sphaericus_2362__.RAST.CDS.2998 | -
D-alanine transaminase | 2-Oxoglutarate + D-alanine <-> D-Glutamate + Pyruvate | cytoplasm | 2.6.1.21 | Lysinibacillus_sphaericus_2362__.RAST.CDS.2922 | -
glutamate racemase | D-Glutamate <-> L-glutamate | cytoplasm | 5.1.1.3 | Lysinibacillus_sphaericus_2362__.RAST.CDS.2754 | -
glutamate dehydrogenase (NADP) | L-glutamate + H2O + NADP+ <-> 2-Oxoglutarate + H+ + NADPH + Ammonium | cytoplasm | 1.4.1.4 | Lysinibacillus_sphaericus_2362__.RAST.CDS.880 | -
L-Glutamate:NADP+ oxidoreductase (transaminating) | 2 L-glutamate + NADP+ <-> 2-Oxoglutarate + L-glutamine + H+ + NADPH | cytoplasm | 1.4.1.13 | unknown gene and (Lysinibacillus_sphaericus_2362__.RAST.CDS.4577 or Lysinibacillus_sphaericus_2362__.RAST.CDS.716 or Lysinibacillus_sphaericus_2362__.RAST.CDS.927 or Lysinibacillus_sphaericus_2362__.RAST.CDS.1483 or Lysinibacillus_sphaericus_2362__.RAST.CDS.3658) | -
1-pyrroline-5-carboxylate dehydrogenase | L-Glutamate 5-semialdehyde + H2O + NAD+ -> L-glutamate + 2 H+ + NADH | cytoplasm | 1.5.1.12 | Lysinibacillus_sphaericus_2362__.RAST.CDS.4586 or Lysinibacillus_sphaericus_2362__.RAST.CDS.3000 | -

Genes: Lysinibacillus_sphaericus_2362__.RAST.CDS.2922, Lysinibacillus_sphaericus_2362__.RAST.CDS.406, Lysinibacillus_sphaericus_2362__.RAST.CDS.468, Lysinibacillus_sphaericus_2362__.RAST.CDS.1912, Lysinibacillus_sphaericus_2362__.RAST.CDS.2998, Lysinibacillus_sphaericus_2362__.RAST.CDS.880, Lysinibacillus_sphaericus_2362__.RAST.CDS.2277, Lysinibacillus_sphaericus_2362__.RAST.CDS.4577, Lysinibacillus_sphaericus_2362__.RAST.CDS.716, Lysinibacillus_sphaericus_2362__.RAST.CDS.927, Lysinibacillus_sphaericus_2362__.RAST.CDS.1483, Lysinibacillus_sphaericus_2362__.RAST.CDS.3658, Lysinibacillus_sphaericus_2362__.RAST.CDS.2754, Lysinibacillus_sphaericus_2362__.RAST.CDS.4586, Lysinibacillus_sphaericus_2362__.RAST.CDS.3000

Subsystem: Glutamate metabolism